MapMan bin: Protein biosynthesis > organelle machinery > translation elongation > elongation factor (EF-Tu)
Species: Brassica rapa
Database: MapMan bin assignment (PLAZA 5.0)
Identifier: 17.7.4.1
Parent bin: Protein biosynthesis > organelle machinery > translation elongation

Genes assigned to this bin (6):
BraA01t01148Z, BraA03t12251Z, BraA08t33461Z, BraA06t27580Z, BraA09t35874Z, BraA03t14320Z
